A KEGG organism pathway
Organism: Mitsuaria sp. 7 (Prokaryotes > Bacteria > Betaproteobacteria > Roseateles)
Genes are placed on KEGG's reference pathway by orthology. The organism may not use every step.

Reaction sequence 1 (genes listed for only part of it):
1. Sulfate <=> Adenylyl sulfate. ATP + Sulfate <=> Diphosphate + Adenylyl sulfate (R00529, EC 2.7.7.4). Catalysed by sulfate adenylyltransferase subunit 1: ABE85_15390; sulfate adenylyltransferase subunit 2: ABE85_15385.
2. Adenylyl sulfate => 3'-Phosphoadenylyl sulfate. ATP + Adenylyl sulfate <=> ADP + 3'-Phosphoadenylyl sulfate (R00509, EC 2.7.1.25). Catalysed by adenylylsulfate kinase: ABE85_11490.
3. 3'-Phosphoadenylyl sulfate => Sulfite. Reaction R02021. No gene is listed for this step.
4. Sulfite <=> Hydrogen sulfide. Hydrogen sulfide + 3 NADP+ + 3 H2O <=> Sulfite + 3 NADPH + 3 H+ (R00858, EC 1.8.1.2). Catalysed by sulfite reductase (NADPH) flavoprotein alpha-component: ABE85_23895; sulfite reductase (NADPH) hemoprotein beta-component: ABE85_15375.

Reaction sequence 2 (genes listed for only part of it):
1. S,S-Dimethyl-beta-propiothetin => 3-(Methylthio)propanoate. Reaction R10333. No gene is listed for this step.
2. 3-(Methylthio)propanoate => 3-(Methylthio)propanoyl-CoA. ATP + 3-(Methylthio)propanoate + CoA <=> AMP + Diphosphate + 3-(Methylthio)propanoyl-CoA (R10820, EC 6.2.1.44). Catalysed by 3-(methylthio)propionyl---CoA ligase: ABE85_14700.
3. 3-(Methylthio)propanoyl-CoA => 3-(Methylthio)acryloyl-CoA. 3-(Methylthio)propanoyl-CoA + Acceptor <=> 3-(Methylthio)acryloyl-CoA + Reduced acceptor (R11130, EC 1.3.99.41). Catalysed by 3-(methylsulfanyl)propanoyl-CoA dehydrogenase: ABE85_14065, ABE85_16810.
4. 3-(Methylthio)acryloyl-CoA => Methanethiol + Acetaldehyde. Reaction R10936. No gene is listed for this step.

Further reactions:
L-Serine => O-Acetyl-L-serine. L-Serine + Acetyl-CoA <=> O-Acetyl-L-serine + CoA (R00586, EC 2.3.1.30). Catalysed by serine O-acetyltransferase: ABE85_03420, ABE85_25750.
O-Succinyl-L-homoserine + Hydrogen sulfide => Succinate + L-Homocysteine. O-Succinyl-L-homoserine + Hydrogen sulfide <=> L-Homocysteine + Succinate (R01288, EC 2.5.1.-). Catalysed by O-succinylhomoserine sulfhydrylase: ABE85_00830, ABE85_05630.
Thiosulfate => Sulfite. Thiosulfate + Cyanide ion <=> Sulfite + Thiocyanate (R01931, EC 2.8.1.1). Catalysed by thiosulfate/3-mercaptopyruvate sulfurtransferase: ABE85_26505.
Alkanesulfonate => Sulfite. Alkanesulfonate + Reduced FMN + Oxygen <=> Aldehyde + FMN + Sulfite + H2O (R07210, EC 1.14.14.5). Catalysed by FMN reductase: ABE85_03935, ABE85_09680, ABE85_17830; alkanesulfonate monooxygenase: ABE85_03945, ABE85_05000, ABE85_09615, ABE85_09660.
Methanesulfonic acid => Sulfite. Methanesulfonic acid + Reduced FMN + Oxygen <=> FMN + Sulfite + H2O + Formaldehyde (R10206, EC 1.14.14.34, 1.14.14.5). Catalysed by FMN reductase: ABE85_03935, ABE85_09680, ABE85_17830; alkanesulfonate monooxygenase: ABE85_03945, ABE85_05000, ABE85_09615, ABE85_09660.

Other genes on the map:
ABE85_22950: thiosulfate transporter subunit [K02048]
ABE85_22910: hypothetical protein [K23163]
ABE85_22945: sulfate transporter [K02046]
cysW (ABE85_22940): sulfate/thiosulfate transporter permease subunit [K02047]
ABE85_22935: sulfate ABC transporter [K02045; EC 7.3.2.3]
ABE85_12605: ABC transporter substrate-binding protein [K15551]
ABE85_12595: taurine transporter subunit [K15552]
tauB (ABE85_12600): taurine transporter ATP-binding subunit [K10831; EC 7.6.2.7]
ABE85_03900: ABC transporter substrate-binding protein [K15553]
ABE85_03940: ABC transporter substrate-binding protein [K15553]
ABE85_05005: sulfonate ABC transporter substrate-binding protein [K15553]
ABE85_10175: sulfonate ABC transporter substrate-binding protein [K15553]
ABE85_22975: nitrate ABC transporter substrate-binding protein [K15553]
ABE85_03905: ABC transporter permease [K15554]
ABE85_03950: ABC transporter permease [K15554]
ABE85_22985: ABC transporter permease [K15554]
ABE85_03910: sulfonate ABC transporter ATP-binding protein [K15555; EC 7.6.2.14]
ABE85_03955: hypothetical protein [K15555; EC 7.6.2.14]
ABE85_22980: sulfonate ABC transporter ATP-binding protein [K15555; EC 7.6.2.14]

Name of this pathway: Sulfur metabolism - Mitsuaria sp. 7
KEGG pathway miu00920
Class: Metabolism > Energy metabolism
